Pag.B07G000971.3.v3.1
Organism: Populus alba x Populus glandulosa

Ligands in cell-cell communication lists:
- Pag.A01G002892.1.v3.1: listed by PlantPhoneDB; from orthologs
- Pag.A01G003151.1.v3.1: listed by PlantPhoneDB; from orthologs
- Pag.A18G000272.1.v3.1: listed by PlantPhoneDB; from orthologs
- Pag.B01G002651.1.v3.1: listed by PlantPhoneDB; from orthologs
- Pag.B01G002914.1.v3.1: listed by PlantPhoneDB; from orthologs